Fatty Acid Metabolism in Mycobacterium aromaticivorans JS19b1 JCM 16368
Subsystem of EMBL GEMs Mycobacterium aromaticivorans JS19b1 JCM 16368, a genome-scale metabolic model of Mycobacterium aromaticivorans JS19b1 JCM 16368. It holds 10 reactions and 8 genes.
The model file names no subsystems; reactions are grouped by the subsystem or pathway that their identifiers have in BiGG, VMH, KEGG or MetaCyc, so a group may be only a fragment of its pathway.

reaction | equation | compartment | EC | gene rule | PMID
Palmitoyl CoA desaturase  n C160CoA   n C161CoA | H+ + Nicotinamide adenine dinucleotide phosphate - reduced + O2 + Palmitoyl-CoA (n-C16:0CoA) → 2 H2O + Hexadecenoyl-CoA (n-C16:1CoA) + Nicotinamide adenine dinucleotide phosphate | cytosol | 1.14.19.1 | WP_036340190.1 | -
Stearoyl CoA desaturase  n C180CoA   n C181CoA | H+ + Nicotinamide adenine dinucleotide phosphate - reduced + O2 + Stearoyl-CoA (n-C18:0CoA) → 2 H2O + Nicotinamide adenine dinucleotide phosphate + Octadecenoyl-CoA (n-C18:1CoA) | cytosol | 1.14.19.1 | WP_036341539.1 or WP_036343669.1 | -
Fatty acid oxidation (tetradecanoate) | ATP + 7 Coenzyme A + 6 Flavin adenine dinucleotide oxidized + 6 H2O + 6 Nicotinamide adenine dinucleotide + Tetradecanoate (n-C14:0) → 7 Acetyl-CoA + AMP + 6 Flavin adenine dinucleotide reduced + 6 H+ + 6 Nicotinamide adenine dinucleotide - reduced + Diphosphate | cytosol | - | WP_036341376.1 and WP_036341378.1 and WP_036343167.1 and WP_036344007.1 | -
FAO10 | ATP + 9 Coenzyme A + 7 Flavin adenine dinucleotide oxidized + 8 H2O + 8 Nicotinamide adenine dinucleotide + Octadecenoate (n-C18:1) → 9 Acetyl-CoA + AMP + 7 Flavin adenine dinucleotide reduced + 8 H+ + 8 Nicotinamide adenine dinucleotide - reduced + Diphosphate | cytosol | - | WP_036341376.1 and WP_036341378.1 and WP_036343167.1 and WP_036344007.1 | -
FAO11 | ATP + 8 Coenzyme A + 6 Flavin adenine dinucleotide oxidized + 7 H2O + Hexadecenoate (n-C16:1) + 7 Nicotinamide adenine dinucleotide → 8 Acetyl-CoA + AMP + 6 Flavin adenine dinucleotide reduced + 7 H+ + 7 Nicotinamide adenine dinucleotide - reduced + Diphosphate | cytosol | - | WP_036341376.1 and WP_036341378.1 and WP_036343167.1 and WP_036344007.1 | -
Fatty acid oxidation (n-C16:0) | ATP + 8 Coenzyme A + 7 Flavin adenine dinucleotide oxidized + 7 H2O + Hexadecanoate (n-C16:0) + 7 Nicotinamide adenine dinucleotide → 8 Acetyl-CoA + AMP + 7 Flavin adenine dinucleotide reduced + 7 H+ + 7 Nicotinamide adenine dinucleotide - reduced + Diphosphate | cytosol | - | WP_036341376.1 and WP_036341378.1 and WP_036343167.1 and WP_036344007.1 | -
Fatty acid oxidation (octadecanoate) | ATP + 9 Coenzyme A + 8 Flavin adenine dinucleotide oxidized + 8 H2O + 8 Nicotinamide adenine dinucleotide + Octadecanoate (n-C18:0) → 9 Acetyl-CoA + AMP + 8 Flavin adenine dinucleotide reduced + 8 H+ + 8 Nicotinamide adenine dinucleotide - reduced + Diphosphate | cytosol | - | WP_036341376.1 and WP_036341378.1 and WP_036343167.1 and WP_036344007.1 | -
FAS200 | 3 H+ + Malonyl-CoA + 2 Nicotinamide adenine dinucleotide phosphate - reduced + Octadecanoate (n-C18:0) → CO2 + Coenzyme A + H2O + 2 Nicotinamide adenine dinucleotide phosphate + Arachidic acid | cytosol | - | - | -
Malonyl-CoA Decarboxylase cytoplasmic | H+ + Malonyl-CoA → Acetyl-CoA + CO2 | cytosol | 4.1.1.9 | WP_036342819.1 | -
PLCD | H2O + Phosphatidyl 1D myo inositol → 1,2-Diacyl-sn-glycerol (dihexadecanoyl, n-C16:0) + H+ + 1D-myo-Inositol 1-phosphate | cytosol | - | - | -